# Valine, leucine and isoleucine degradation - Erwinia persicina
KEGG pathway epe00280
Organism: Erwinia persicina (Prokaryotes > Bacteria > Enterobacteria > Erwinia)
Genes are placed on KEGG's reference pathway by orthology. The organism may not use every step.
Class: Metabolism > Amino acid metabolism

Reactions:
* L-Leucine <=> 4-Methyl-2-oxopentanoate. L-Leucine + 2-Oxoglutarate <=> 4-Methyl-2-oxopentanoate + L-Glutamate (R01090, EC 2.6.1.42). Catalysed by branched-chain amino acid aminotransferase: CI789_17815.
* Enzyme N6-(dihydrolipoyl)lysine => Enzyme N6-(lipoyl)lysine. Enzyme N6-(dihydrolipoyl)lysine + NAD+ <=> Enzyme N6-(lipoyl)lysine + NADH + H+ (R07618, EC 1.8.1.4). Catalysed by dihydrolipoyl dehydrogenase: lpdA (CI789_14710).
* L-Leucine <=> 4-Methyl-2-oxopentanoate. L-Leucine + H2O + NAD+ <=> 4-Methyl-2-oxopentanoate + Ammonia + NADH + H+ (R01088, EC 1.4.1.9). Catalysed by leucine dehydrogenase: CI789_04625.
* 2-Methylbut-2-enoyl-CoA => (2S,3S)-3-Hydroxy-2-methylbutanoyl-CoA. (2S,3S)-3-Hydroxy-2-methylbutanoyl-CoA <=> 2-Methylbut-2-enoyl-CoA + H2O (R04204, EC 4.2.1.17). Catalysed by 3-hydroxyacyl-CoA dehydrogenase / enoyl-CoA hydratase / 3-hydroxybutyryl-CoA epimerase: fadJ (CI789_02945); 3-hydroxyacyl-CoA dehydrogenase / enoyl-CoA hydratase / 3-hydroxybutyryl-CoA epimerase / enoyl-CoA isomerase: CI789_17465.
* (2S,3S)-3-Hydroxy-2-methylbutanoyl-CoA <=> 2-Methylacetoacetyl-CoA. (2S,3S)-3-Hydroxy-2-methylbutanoyl-CoA + NAD+ <=> 2-Methylacetoacetyl-CoA + NADH + H+ (R04203, EC 1.1.1.35). Catalysed by 3-hydroxyacyl-CoA dehydrogenase / enoyl-CoA hydratase / 3-hydroxybutyryl-CoA epimerase: fadJ; 3-hydroxyacyl-CoA dehydrogenase / enoyl-CoA hydratase / 3-hydroxybutyryl-CoA epimerase / enoyl-CoA isomerase: CI789_17465.
* 2-Methylacetoacetyl-CoA => Propanoyl-CoA + Acetyl-CoA. Propanoyl-CoA + Acetyl-CoA <=> CoA + 2-Methylacetoacetyl-CoA (R00927, EC 2.3.1.16). Catalysed by acetyl-CoA acyltransferase: CI789_02940, fadA (CI789_17470).
* Acetyl-CoA <=> Acetoacetyl-CoA. 2 Acetyl-CoA <=> CoA + Acetoacetyl-CoA (R00238, EC 2.3.1.16, 2.3.1.9). Catalysed by acetyl-CoA C-acetyltransferase: CI789_18380, CI789_14670; acetyl-CoA acyltransferase: CI789_02940, fadA.
* 2-Methylprop-2-enoyl-CoA => (S)-3-Hydroxyisobutyryl-CoA. 2-Methylprop-2-enoyl-CoA + H2O <=> (S)-3-Hydroxyisobutyryl-CoA (R04224, EC 4.2.1.17). Catalysed by 3-hydroxyacyl-CoA dehydrogenase / enoyl-CoA hydratase / 3-hydroxybutyryl-CoA epimerase: fadJ; 3-hydroxyacyl-CoA dehydrogenase / enoyl-CoA hydratase / 3-hydroxybutyryl-CoA epimerase / enoyl-CoA isomerase: CI789_17465.
* (S)-3-Hydroxyisobutyrate <=> (S)-Methylmalonate semialdehyde. (S)-3-Hydroxyisobutyrate + NAD+ <=> (S)-Methylmalonate semialdehyde + NADH + H+ (R05066, EC 1.1.1.31). Catalysed by 3-hydroxyisobutyrate dehydrogenase: CI789_07690.
* (S)-Methylmalonate semialdehyde => Methylmalonate. (S)-Methylmalonate semialdehyde + NAD+ + H2O <=> Methylmalonate + NADH + H+ (R03869, EC 1.2.1.3). Catalysed by aldehyde dehydrogenase (NAD+): CI789_04815, CI789_18740.
* 3-Methylcrotonyl-CoA <=> 3-Hydroxyisovaleryl-CoA. 3-Hydroxyisovaleryl-CoA <=> 3-Methylcrotonyl-CoA + H2O (R04137, EC 4.2.1.17). Catalysed by 3-hydroxyacyl-CoA dehydrogenase / enoyl-CoA hydratase / 3-hydroxybutyryl-CoA epimerase: fadJ; 3-hydroxyacyl-CoA dehydrogenase / enoyl-CoA hydratase / 3-hydroxybutyryl-CoA epimerase / enoyl-CoA isomerase: CI789_17465.
* L-Valine <=> 3-Methyl-2-oxobutanoic acid. L-Valine + 2-Oxoglutarate <=> 3-Methyl-2-oxobutanoic acid + L-Glutamate (R01214, EC 2.6.1.42). Catalysed by branched-chain amino acid aminotransferase: CI789_17815.
* L-Valine <=> 3-Methyl-2-oxobutanoic acid. L-Valine + H2O + NAD+ <=> 3-Methyl-2-oxobutanoic acid + Ammonia + NADH + H+ (R01434, EC 1.4.1.9). Catalysed by leucine dehydrogenase: CI789_04625.
* 2-Methyl-3-oxopropanoate => Propanoyl-CoA. 2-Methyl-3-oxopropanoate + CoA + NAD+ <=> Propanoyl-CoA + CO2 + NADH + H+ (R00922, EC 1.2.1.27). Catalysed by malonate-semialdehyde dehydrogenase (acetylating) / methylmalonate-semialdehyde dehydrogenase: mmsA (CI789_19840).
* L-Isoleucine <=> (S)-3-Methyl-2-oxopentanoic acid. L-Isoleucine + 2-Oxoglutarate <=> (S)-3-Methyl-2-oxopentanoic acid + L-Glutamate (R02199, EC 2.6.1.42). Catalysed by branched-chain amino acid aminotransferase: CI789_17815.
* L-3-Aminoisobutanoate <=> (S)-Methylmalonate semialdehyde. L-3-Aminoisobutanoate + 2-Oxoglutarate <=> (S)-Methylmalonate semialdehyde + L-Glutamate (R04188, EC 2.6.1.22). Catalysed by 4-aminobutyrate aminotransferase / (S)-3-amino-2-methylpropionate transaminase / 5-aminovalerate transaminase: gabT (CI789_04870), CI789_09965.
